One subsystem of Gut microbiome atlas model msp_1227c, a genome-scale metabolic model of Libanicoccus massiliensis (metagenomic species pangenome msp_1227c): 14 reactions.
The model file names no subsystems; reactions are grouped by the subsystem or pathway that their identifiers have in BiGG, VMH, KEGG or MetaCyc, so a group may be only a fragment of its pathway.

1. L-Arogenate hydro-lyase (decarboxylating), EC 4.2.1.51, 4.2.1.91
   H+ + Pretyrosine -> H2O + CO2 + L-Phenylalanine  (cytosol)

2. L-arogenate:NAD+ oxidoreductase, EC 1.3.1.43, 1.3.1.79
   NAD + Pretyrosine -> NADH + CO2 + L-Tyrosine  (cytosol)

3. Phosphoenolpyruvate:D-erythrose-4-phosphate, EC 2.5.1.54, 4.1.2.15
   H2O + Phosphoenolpyruvate + D-Erythrose4-phosphate -> Phosphate + H+ + DAHP  (cytosol)

4. 2-Dehydro-3-deoxy-D-arabino-heptonate 7-phosphate phosphate-lyase, EC 4.2.3.4, 4.6.1.3
   DAHP -> Phosphate + H+ + 5-Dehydroquinate  (cytosol)

5. 3-Dehydroquinate hydro-lyase, EC 4.2.1.10
   5-Dehydroquinate -> H2O + 3-Dehydroshikimate  (cytosol)

6. ATP:shikimate 3-phosphotransferase, EC 2.7.1.71
   ATP + Shikimate -> ADP + 3-phosphoshikimate  (cytosol)

7. Phosphoenolpyruvate:3-phosphoshikimate, EC 2.5.1.19
   Phosphoenolpyruvate + 3-phosphoshikimate <-> Phosphate + H+ + 5-O--1-Carboxyvinyl-3-phosphoshikimate  (cytosol)

8. 5-O-(1-Carboxyvinyl)-3-phosphoshikimate phosphate-lyase, EC 4.2.3.5
   5-O--1-Carboxyvinyl-3-phosphoshikimate -> Phosphate + H+ + Chorismate  (cytosol)

9. Chorismate pyruvate-lyase (amino-accepting), EC 4.1.3.27
   NH3 + Chorismate -> H2O + Pyruvate + H+ + Anthranilate  (cytosol)

10. Chorismate pyruvate-lyase (amino-accepting), EC 4.1.3.27
   L-Glutamine + Chorismate -> Pyruvate + L-Glutamate + H+ + Anthranilate  (cytosol)

11. Chorismate pyruvatemutase, EC 5.4.99.5
   Chorismate -> Prephenate  (cytosol)

12. Prephenate hydro-lyase (decarboxylating), EC 4.2.1.51, 4.2.1.91
   H+ + Prephenate -> H2O + CO2 + Phenylpyruvate  (cytosol)

13. Prephenate:NAD+ oxidoreductase(decarboxylating), EC 1.3.1.12, 1.3.1.43, 1.3.1.52
   NAD + Prephenate -> NADH + CO2 + p-hydroxyphenylpyruvate  (cytosol)

14. Prephenate:NADP+ oxidoreductase(decarboxylating), EC 1.3.1.13, 1.3.1.43
   NADP + Prephenate -> NADPH + CO2 + p-hydroxyphenylpyruvate  (cytosol)

Subsystem: Phenylalanine, tyrosine and tryptophan biosynthesis